Pathway: Propanoate metabolism - Flavihumibacter rivuli
KEGG pathway flv00640
Organism: Flavihumibacter rivuli (Prokaryotes > Bacteria > Bacteroidota > Flavihumibacter)
Genes are placed on KEGG's reference pathway by orthology. The organism may not use every step.
Class: Metabolism > Carbohydrate metabolism

## Propanoyl-CoA metabolism, propanoyl-CoA => succinyl-CoA (module M00741, partly present)
1. Propanoyl-CoA => (S)-Methylmalonyl-CoA. Reaction R01859. No gene is listed for this step.
2. (S)-Methylmalonyl-CoA <=> (R)-Methylmalonyl-CoA. (R)-Methylmalonyl-CoA <=> (S)-Methylmalonyl-CoA (R02765, EC 5.1.99.1). Catalysed by methylmalonyl-CoA/ethylmalonyl-CoA epimerase: mce (KJS94_10035).
3. (R)-Methylmalonyl-CoA <=> Succinyl-CoA (R00833, EC 5.4.99.2). Catalysed by methylmalonyl-CoA mutase, N-terminal domain: KJS94_07125; methylmalonyl-CoA mutase, C-terminal domain: KJS94_09970.

## Further reactions
Propanoyl-CoA <=> Propionyladenylate. Propionyladenylate + CoA <=> AMP + Propanoyl-CoA (R00926, EC 6.2.1.1). Catalysed by acetyl-CoA synthetase: acsA (KJS94_05255), acs (KJS94_16085).
Propionyladenylate <=> Propanoate. ATP + Propanoate <=> Diphosphate + Propionyladenylate (R01354, EC 6.2.1.1). Catalysed by acetyl-CoA synthetase: acsA, acs.
Thiamin diphosphate + 2-Oxobutanoate => 2-(alpha-Hydroxypropyl)thiamine diphosphate. 2-Oxobutanoate + Thiamin diphosphate <=> 2-(alpha-Hydroxypropyl)thiamine diphosphate + CO2 (R10996, EC 1.2.4.4). Catalysed by 2-oxoisovalerate dehydrogenase E1 component: KJS94_01090, KJS94_12950.
2-(alpha-Hydroxypropyl)thiamine diphosphate + Enzyme N6-(lipoyl)lysine <=> Enzyme N6-(S-propyldihydrolipoyl)lysine + Thiamin diphosphate (R10997, EC 1.2.4.4). Catalysed by 2-oxoisovalerate dehydrogenase E1 component: KJS94_01090, KJS94_12950.
Enzyme N6-(S-propyldihydrolipoyl)lysine => Enzyme N6-(dihydrolipoyl)lysine + Propanoyl-CoA. Propanoyl-CoA + Enzyme N6-(dihydrolipoyl)lysine <=> CoA + Enzyme N6-(S-propyldihydrolipoyl)lysine (R10998, EC 2.3.1.168). Catalysed by 2-oxoisovalerate dehydrogenase E2 component (dihydrolipoyl transacylase): KJS94_05270.
Enzyme N6-(dihydrolipoyl)lysine => Enzyme N6-(lipoyl)lysine. Enzyme N6-(dihydrolipoyl)lysine + NAD+ <=> Enzyme N6-(lipoyl)lysine + NADH + H+ (R07618, EC 1.8.1.4). Catalysed by dihydrolipoyl dehydrogenase: lpdA (KJS94_07200).
beta-Alanine <=> 3-Oxopropanoate. beta-Alanine + 2-Oxoglutarate <=> 3-Oxopropanoate + L-Glutamate (R00908, EC 2.6.1.19). Catalysed by 4-aminobutyrate aminotransferase / (S)-3-amino-2-methylpropionate transaminase / 5-aminovalerate transaminase: gabT (KJS94_12055), gabT (KJS94_12075).
Acetyl-CoA => Malonyl-CoA. ATP + Acetyl-CoA + HCO3- <=> ADP + Orthophosphate + Malonyl-CoA (R00742, EC 6.4.1.2). Catalysed by acetyl-CoA carboxylase, biotin carboxylase subunit: accC (KJS94_01355); acetyl-CoA carboxylase carboxyl transferase subunit alpha: KJS94_07745; acetyl-CoA carboxylase carboxyl transferase subunit beta: accD (KJS94_04685); acetyl-CoA carboxylase biotin carboxyl carrier protein: accB (KJS94_01350).
Succinate <=> Succinyl-CoA. ATP + Succinate + CoA <=> ADP + Orthophosphate + Succinyl-CoA (R00405, EC 6.2.1.5). Catalysed by succinyl-CoA synthetase alpha subunit: sucD (KJS94_00180); succinyl-CoA synthetase beta subunit: sucC (KJS94_03135).
Glycerone phosphate => Methylglyoxal. Glycerone phosphate <=> Methylglyoxal + Orthophosphate (R01016, EC 4.2.3.3). Catalysed by methylglyoxal synthase: KJS94_13110.

## Compounds on the reference map, across all species
Acetyl-CoA; Succinate; Thiamin diphosphate; Malonyl-CoA; Succinyl-CoA; beta-Alanine; Propanoyl-CoA; 2-Oxobutanoate; Glycerone phosphate; Propanoate; (S)-Lactate; 3-Oxopropanoate; (S)-Lactaldehyde; Propanal; Acrylic acid; Methylglyoxal; Propane-1,2-diol; (S)-Methylmalonyl-CoA; Propynoate; Lactoyl-CoA; Propenoyl-CoA; 3-Hydroxypropanoate; (R)-Methylmalonyl-CoA; Methylmalonate; 2-Methylcitrate; beta-Alanyl-CoA; Propanoyl phosphate; (Z)-But-2-ene-1,2,3-tricarboxylate; (2S,3R)-3-Hydroxybutane-1,2,3-tricarboxylate; Hydroxyacetone; 3-Hydroxypropionyl-CoA; Propane-1-ol; Propionyladenylate; 2-Hydroxybutanoic acid; 3-Oxopropionyl-CoA; (S)-Methylmalonate semialdehyde; Enzyme N6-(lipoyl)lysine; Enzyme N6-(dihydrolipoyl)lysine; 2-(alpha-Hydroxypropyl)thiamine diphosphate; Enzyme N6-(S-propyldihydrolipoyl)lysine; 2-Methyl-trans-aconitate

## Related pathways
Glycolysis / Gluconeogenesis; Citrate cycle (TCA cycle); Glycine, serine and threonine metabolism; Cysteine and methionine metabolism; Valine, leucine and isoleucine degradation; beta-Alanine metabolism; Pyruvate metabolism; C5-Branched dibasic acid metabolism; Pantothenate and CoA biosynthesis
